# Mismatch repair - Caldimonas thermodepolymerans
KEGG pathway sthm03430
Organism: Caldimonas thermodepolymerans (Prokaryotes > Bacteria > Betaproteobacteria > Caldimonas)
The steps and any description are KEGG's general ones. This genome's genes are matched to them by orthology.
Class: Genetic Information Processing > Replication and repair

DNA mismatch repair (MMR) is a highly conserved biological pathway that plays a key role in maintaining genomic stability. MMR corrects DNA mismatches generated during DNA replication, thereby preventing mutations from becoming permanent in dividing cells. MMR also suppresses homologous recombination and was recently shown to play a role in DNA damage signaling. Defects in MMR are associated with genome-wide instability, predisposition to certain types of cancer including HNPCC, resistance to certain chemotherapeutic agents, and abnormalities in meiosis and sterility in mammalian systems. The Escherichia coli MMR pathway has been extensively studied and is well characterized. In E. coli, the mismatch-activated MutS-MutL-ATP complex licenses MutH to incise the nearest unmethylated GATC sequence. UvrD and an exonuclease generate a gap. This gap is filled by pol III and DNA ligase. The GATC sites are then methylated by Dam. Several human MMR proteins have been identified based on their homology to E. coli MMR proteins. These include human homologs of MutS and MutL. Although E. coli MutS and MutL proteins are homodimers, human MutS and MutL homologs are heterodimers. The role of hemimethylated dGATC sites as a signal for strand discrimination is not conserved from E. coli to human. Human MMR is presumed to be nick-directed in vivo, and is thought to discriminate daughter and template strands using a strand-specific nick.

Genes
mutS (IS481_06965): DNA mismatch repair protein MutS [K03555]
mutL (IS481_06850): DNA mismatch repair endonuclease MutL [K03572]
IS481_13855: ATP-dependent helicase [K03657; EC 5.6.2.4]
IS481_05745: UvrD-helicase domain-containing protein [K03657; EC 5.6.2.4]
sbcB (IS481_15005): exodeoxyribonuclease I [K01141; EC 3.1.11.1]
xseA (IS481_10650): exodeoxyribonuclease VII large subunit [K03601; EC 3.1.11.6]
IS481_12955: exodeoxyribonuclease VII small subunit [K03602; EC 3.1.11.6]
recJ (IS481_05890): single-stranded-DNA-specific exonuclease RecJ [K07462; EC 3.1.-.-]
ssb (IS481_01100): single-stranded DNA-binding protein [K03111]
dnaE (IS481_06245): DNA polymerase III subunit alpha [K02337; EC 2.7.7.7]
IS481_00010: DNA polymerase III subunit beta [K02338; EC 2.7.7.7]
dnaX (IS481_10125): DNA polymerase III subunit gamma/tau [K02343; EC 2.7.7.7]
IS481_01740: DNA polymerase III subunit delta [K02340; EC 2.7.7.7]
holB (IS481_09065): DNA polymerase III subunit delta' [K02341; EC 2.7.7.7]
IS481_06465: PAS domain-containing protein [K02342; EC 2.7.7.7]
dnaQ (IS481_07185): DNA polymerase III subunit epsilon [K02342; EC 2.7.7.7]
IS481_08150: DNA polymerase III subunit chi [K02339; EC 2.7.7.7]
ligA (IS481_09325): NAD-dependent DNA ligase LigA [K01972; EC 6.5.1.2]
